Organism: Bacteroides nordii CL02T12C05
Category: Metabolite Pathway / Metabolic
Propagated by homology from SMP0002076

## Description
Most bacteria, including Escherichia coli, are composed of murein which protects and stabilizes the cell wall. Over half of the murein is broken down by Escherichia coli and recycled for the next generation. The main muropeptide is GlcNAc-anhydro-N-acetylmuramic acid (anhMurNAc)-l-Ala-γ-d-Glu-meso-Dap-d-Ala which enters the cytoplasm by AmpG protein. The peptide is then released from the muropeptide. 1,6-Anhydro-N-acetylmuramic acid (anhMurNAc) is recycled by its conversion to N-acetylglucosamine-phosphate (GlcNAc-P). The sugar is phosphorylated by anhydro-N-acetylmuramic acid kinase (AnmK) to produce MurNAc-P. Etherase cleaves MurNAc-P to produce N-acetyl-D-glucosamine 6-phosphate. The product can undergo further degradation or be recycled into peptidoglycan monomers. The pathway's final product is a peptidoglycan biosynthesis precursor, UDP-N-acetyl-α-D-muramate. The enzyme muropeptide ligase (mpl), attaches the recovered Ala-Glu-DAP tripeptide to the precursor UDP-N-acetyl-α-D-muramate to return to the peptide to the peptidoglycan biosynthetic pathway to synthesize the cell wall.

## Reactions among these elements
1. D-glucosamine 6-phosphate <=> Glucosamine-1P; enzyme: phosphoglucosamine mutase
2. N-Acetylmuramate 6-phosphate + Water <=> N-Acetyl-D-Glucosamine 6-Phosphate + D-Lactic acid; enzyme: N-acetylmuramic acid 6-phosphate etherase

## Proteins
Galactoside O-acetyltransferase; Thioredoxin; N-acetylmuramic acid 6-phosphate etherase; Phosphoglucosamine mutase

## Genes in the diagram
HMPREF1068_02005, HMPREF1068_00876, HMPREF1068_01698, HMPREF1068_01161, murQ, HMPREF1068_03578, HMPREF1068_03644

## Compounds and other labels in the diagram
1,6-anhydro-N-acetyl-β-muramate; Acetic acid; Acetyl-CoA; Adenosine diphosphate; Adenosine triphosphate; Coenzyme A; D-glucosamine 6-phosphate; D-Lactic acid; diphosphate; Galactoside O-acetyltransferase; GlcNAc-1,6-anhMurNAc-L-Ala-?-D-Glu-DAP-D-Ala; Glucosamine-1P; Hydrogen Ion; L-Ala-γ-D-Glu-DAP-D-Ala; Lipopolysaccharide; N-Acetyl-D-glucosamine; N-Acetyl-D-Glucosamine 6-Phosphate; N-Acetyl-glucosamine 1-phosphate; N-acetyl-β-D-glucosamine(anhydrous)-N-acetylmuramate; N-Acetylmuramate 6-phosphate; Protein; Thioredoxin; Uridine diphosphate-N-acetylglucosamine; Uridine triphosphate; Water

Pathway: 1,6-Anhydro-N-acetylmuramic Acid Recycling (SMP0477391, PW498935)